Organism: Aspergillus fumigatiaffinis. Proteins placed by automatic annotation (unreviewed entries).

Sub-pathway: succinate from succinyl-CoA (ligase route)
Step 1 of 1: succinate--CoA ligase (ADP-forming) (EC 6.2.1.5). Genes: CNMCM6805_009808 (A0A8H4H8H1), CNMCM6805_006440 (A0A8H4H9X4)
  succinate + ATP + CoA = succinyl-CoA + ADP + phosphate [RHEA:17661]

Sub-pathway: fumarate from succinate (eukaryal route)
Step 1 of 1: succinate dehydrogenase (EC 1.3.5.1). Genes: CNMCM6805_003875 (A0A8H4GUQ2), CNMCM6805_002714 (A0A8H4MDI1)
  a quinone + succinate = fumarate + a quinol [RHEA:40523]

Not placed at a step:
Other members. Genes: CNMCM6805_001504 (A0A8H4GTL3)

Pathway: tricarboxylic acid cycle (carbohydrate metabolism) in Aspergillus fumigatiaffinis.
